A KEGG organism pathway
Organism: Pseudomonas tremae (Prokaryotes > Bacteria > other Gammaproteobacteria > Pseudomonas)
The steps and any description are KEGG's general ones. This genome's genes are matched to them by orthology.
Only part of this genome's gene assignments is listed here.

Reaction sequence 1
1) UDP-glucose => UDP-glucuronate. UDP-glucose + H2O + 2 NAD+ <=> UDP-glucuronate + 2 NADH + 2 H+ (R00286, EC 1.1.1.22). Catalysed by UDPglucose 6-dehydrogenase: I9H09_12535.
2) UDP-glucuronate => UDP-L-Ara4O. UDP-glucuronate + NAD+ <=> UDP-L-Ara4O + CO2 + NADH + H+ (R07658, EC 1.1.1.305). Catalysed by UDP-4-amino-4-deoxy-L-arabinose formyltransferase / UDP-glucuronic acid dehydrogenase (UDP-4-keto-hexauronic acid decarboxylating): arnA (I9H09_12560).
3) UDP-L-Ara4O => UDP-L-Ara4N. UDP-L-Ara4O + L-Glutamate <=> UDP-L-Ara4N + 2-Oxoglutarate (R07659, EC 2.6.1.87). Catalysed by UDP-4-amino-4-deoxy-L-arabinose-oxoglutarate aminotransferase: arnB (I9H09_12570).
4) UDP-L-Ara4N => UDP-L-Ara4FN. 10-Formyltetrahydrofolate + UDP-L-Ara4N <=> Tetrahydrofolate + UDP-L-Ara4FN (R07660, EC 2.1.2.13). Catalysed by UDP-4-amino-4-deoxy-L-arabinose formyltransferase / UDP-glucuronic acid dehydrogenase (UDP-4-keto-hexauronic acid decarboxylating): arnA.
5) UDP-L-Ara4FN => Undecaprenyl phosphate alpha-L-Ara4FN. UDP-L-Ara4FN + di-trans,poly-cis-Undecaprenyl phosphate <=> Undecaprenyl phosphate alpha-L-Ara4FN + UDP (R07661, EC 2.4.2.53). Catalysed by undecaprenyl-phosphate 4-deoxy-4-formamido-L-arabinose transferase: arnC (I9H09_12565).
6) Undecaprenyl phosphate alpha-L-Ara4FN => Undecaprenyl phosphate alpha-L-Ara4N. Undecaprenyl phosphate alpha-L-Ara4FN + H2O <=> Undecaprenyl phosphate alpha-L-Ara4N + Formate (R07662, EC 3.5.1.-). Catalysed by undecaprenyl phosphate-alpha-L-ara4FN deformylase: I9H09_12555.

Reaction sequence 2
1) D-Glucose 1-phosphate => dTDP-glucose. dTTP + D-Glucose 1-phosphate <=> Diphosphate + dTDP-glucose (R02328, EC 2.7.7.24). Catalysed by glucose-1-phosphate thymidylyltransferase: rfbA (I9H09_04485).
2) dTDP-glucose => dTDP-4-oxo-6-deoxy-D-glucose. dTDP-glucose <=> dTDP-4-oxo-6-deoxy-D-glucose + H2O (R06513, EC 4.2.1.46). Catalysed by dTDP-glucose 4,6-dehydratase: rfbB (I9H09_01185), rfbB (I9H09_04495).
3) dTDP-4-oxo-6-deoxy-D-glucose <=> dTDP-4-dehydro-beta-L-rhamnose (R06514, EC 5.1.3.13). Catalysed by dTDP-4-dehydrorhamnose 3,5-epimerase: rfbC (I9H09_01180), rfbC (I9H09_04475).
4) dTDP-4-dehydro-beta-L-rhamnose => dTDP-L-rhamnose. dTDP-L-rhamnose + NADP+ <=> dTDP-4-dehydro-beta-L-rhamnose + NADPH + H+ (R02777, EC 1.1.1.133). Catalysed by dTDP-4-dehydrorhamnose reductase: I9H09_03660, rfbD (I9H09_04490).

Reaction sequence 3
1) GDP-mannose => GDP-4-dehydro-6-deoxy-D-mannose. GDP-mannose <=> GDP-4-dehydro-6-deoxy-D-mannose + H2O (R00888, EC 4.2.1.47). Catalysed by GDPmannose 4,6-dehydratase: gmd (I9H09_04230).
2) GDP-4-dehydro-6-deoxy-D-mannose => GDP-6-deoxy-D-mannose. GDP-6-deoxy-D-mannose + NAD+ <=> GDP-4-dehydro-6-deoxy-D-mannose + NADH + H+ (R03397, EC 1.1.1.281). Catalysed by GDP-4-dehydro-6-deoxy-D-mannose reductase: I9H09_04235. Alternatively: GDP-6-deoxy-D-mannose + NADP+ <=> GDP-4-dehydro-6-deoxy-D-mannose + NADPH + H+ (R03399, EC 1.1.1.281). Catalysed by GDP-4-dehydro-6-deoxy-D-mannose reductase: I9H09_04235.

Reaction sequence 4 (genes listed for only part of it)
1) D-Ribulose 5-phosphate <=> D-Arabinose 5-phosphate. Reaction R01530.
2) D-Arabinose 5-phosphate => 3-Deoxy-D-manno-octulosonate 8-phosphate. 3-Deoxy-D-manno-octulosonate 8-phosphate + Orthophosphate <=> Phosphoenolpyruvate + D-Arabinose 5-phosphate + H2O (R03254, EC 2.5.1.55). Catalysed by 2-dehydro-3-deoxyphosphooctonate aldolase (KDO 8-P synthase): kdsA (I9H09_06690).
3) 3-Deoxy-D-manno-octulosonate 8-phosphate => 3-Deoxy-D-manno-octulosonate. Reaction R03350.
4) 3-Deoxy-D-manno-octulosonate => CMP-3-deoxy-D-manno-octulosonate. CTP + 3-Deoxy-D-manno-octulosonate <=> Diphosphate + CMP-3-deoxy-D-manno-octulosonate (R03351, EC 2.7.7.38). Catalysed by 3-deoxy-manno-octulosonate cytidylyltransferase (CMP-KDO synthetase): kdsB (I9H09_16705).

Reaction sequence 5 (genes listed for only part of it)
1) Sedoheptulose 7-phosphate <=> D-glycero-beta-D-manno-Heptose 7-phosphate (R05645, EC 5.3.1.28). Catalysed by D-sedoheptulose 7-phosphate isomerase: I9H09_19365.
2) D-glycero-beta-D-manno-Heptose 7-phosphate => D-glycero-beta-D-manno-Heptose 1,7-bisphosphate. ATP + D-glycero-beta-D-manno-Heptose 7-phosphate <=> ADP + D-glycero-beta-D-manno-Heptose 1,7-bisphosphate (R05646, EC 2.7.1.167). Catalysed by D-beta-D-heptose 7-phosphate kinase / D-beta-D-heptose 1-phosphate adenosyltransferase: hldE (I9H09_21555).
3) D-glycero-beta-D-manno-Heptose 1,7-bisphosphate => D-glycero-beta-D-manno-Heptose 1-phosphate. D-glycero-beta-D-manno-Heptose 1,7-bisphosphate + H2O <=> D-glycero-beta-D-manno-Heptose 1-phosphate + Orthophosphate (R05647, EC 3.1.3.82). Catalysed by D-glycero-D-manno-heptose 1,7-bisphosphate phosphatase: gmhB (I9H09_25500).
4) D-glycero-beta-D-manno-Heptose 1-phosphate => ADP-D-glycero-beta-D-manno-heptose. ATP + D-glycero-beta-D-manno-Heptose 1-phosphate <=> Diphosphate + ADP-D-glycero-beta-D-manno-heptose (R05644, EC 2.7.7.70). Catalysed by D-beta-D-heptose 7-phosphate kinase / D-beta-D-heptose 1-phosphate adenosyltransferase: hldE.
5) ADP-D-glycero-beta-D-manno-heptose => ADP-L-glycero-beta-D-manno-heptose. Reaction R05176.

Reaction sequence 6 (genes listed for only part of it)
1) Sedoheptulose 7-phosphate <=> D-glycero-alpha-D-manno-Heptose 7-phosphate (R09769, EC 5.3.1.28). Catalysed by D-sedoheptulose 7-phosphate isomerase: I9H09_19365.
2) D-glycero-alpha-D-manno-Heptose 7-phosphate => D-glycero-alpha-D-manno-Heptose 1,7-bisphosphate. Reaction R09770.
3) D-glycero-alpha-D-manno-Heptose 1,7-bisphosphate => D-glycero-alpha-D-manno-Heptose 1-phosphate. D-glycero-alpha-D-manno-Heptose 1,7-bisphosphate + H2O <=> D-glycero-alpha-D-manno-Heptose 1-phosphate + Orthophosphate (R09771, EC 3.1.3.83). Catalysed by D-glycero-D-manno-heptose 1,7-bisphosphate phosphatase: gmhB.
4) D-glycero-alpha-D-manno-Heptose 1-phosphate => GDP-D-glycero-alpha-D-manno-heptose. Reaction R09772.

Further reactions
* CDP-4-dehydro-6-deoxy-D-glucose => CDP-4-dehydro-3,6-dideoxy-D-glucose. CDP-4-dehydro-3,6-dideoxy-D-glucose + NAD+ + H2O <=> CDP-4-dehydro-6-deoxy-D-glucose + NADH + H+ (R03391, EC 1.17.1.1). Catalysed by CDP-4-dehydro-6-deoxyglucose reductase, E3: I9H09_01990.
* CDP-4-dehydro-6-deoxy-D-glucose => CDP-4-dehydro-3,6-dideoxy-D-glucose. CDP-4-dehydro-3,6-dideoxy-D-glucose + NADP+ + H2O <=> CDP-4-dehydro-6-deoxy-D-glucose + NADPH + H+ (R03392, EC 1.17.1.1). Catalysed by CDP-4-dehydro-6-deoxyglucose reductase, E3: I9H09_01990.
* UDP-N-acetyl-alpha-D-glucosamine <=> UDP-N-acetyl-D-mannosamine (R00420, EC 5.1.3.14). Catalysed by UDP-N-acetylglucosamine 2-epimerase (non-hydrolysing): wecB (I9H09_04915).
* D-Mannose 1-phosphate <=> GDP-mannose. GTP + D-Mannose 1-phosphate <=> Diphosphate + GDP-mannose (R00885, EC 2.7.7.13). Catalysed by mannose-1-phosphate guanylyltransferase / mannose-6-phosphate isomerase: I9H09_05035, I9H09_10205.
* D-Glucose 1-phosphate <=> UDP-glucose. UTP + D-Glucose 1-phosphate <=> Diphosphate + UDP-glucose (R00289, EC 2.7.7.9). Catalysed by UTP--glucose-1-phosphate uridylyltransferase: galU (I9H09_11740).
* N-Acetyl-alpha-D-glucosamine 1-phosphate => UDP-N-acetyl-alpha-D-glucosamine. UTP + N-Acetyl-alpha-D-glucosamine 1-phosphate <=> Diphosphate + UDP-N-acetyl-alpha-D-glucosamine (R00416, EC 2.7.7.23). Catalysed by bifunctional UDP-N-acetylglucosamine pyrophosphorylase / glucosamine-1-phosphate N-acetyltransferase: glmU (I9H09_25355).

This pathway is O-Antigen nucleotide sugar biosynthesis - Pseudomonas tremae.
KEGG pathway ptre00541
Class: Metabolism > Glycan biosynthesis and metabolism

Modules complete in this genome
* CMP-KDO biosynthesis, ribulose-5P => CMP-KDO (M00063)
* Und-P-alpha-L-Ara4N biosynthesis, UDP-Glc => UDP-L-Ara4FN => Und-P-alpha-L-Ara4N (M00761)
* dTDP-L-Rha biosynthesis, Glc-1P => dTDP-L-Rha (M00793)
* GDP-D-Rha biosynthesis, GDP-Man => GDP-D-Rha (M01018)
